Protoporphyrin-IX biosynthesis in Brevundimonas mediterranea

Class: Porphyrin-containing compound metabolism. Proteins placed by automatic annotation (unreviewed entries).

Sub-pathway: 5-aminolevulinate from glycine
Step 1 of 1: 5-aminolevulinate synthase (EC 2.3.1.37). Genes: hemA (BREV_BREV_00549, A0A7Z8Y768)
  succinyl-CoA + glycine + H(+) = 5-aminolevulinate + CO2 + CoA [RHEA:12921]

Sub-pathway: coproporphyrinogen-III from 5-aminolevulinate
Step 1 of 4: porphobilinogen synthase (EC 4.2.1.24). Genes: hemB (BREV_BREV_03556, A0A7Z8Y262)
  2 5-aminolevulinate = porphobilinogen + 2 H2O + H(+) [RHEA:24064]
Step 2 of 4: hydroxymethylbilane synthase (EC 2.5.1.61). Genes: hemC (BREV_BREV_03056, A0A7Z8Y6Z6)
  4 porphobilinogen + H2O = hydroxymethylbilane + 4 NH4(+) [RHEA:13185]
Step 4 of 4: uroporphyrinogen decarboxylase (EC 4.1.1.37). Genes: hemE (BREV_BREV_02363, A0A7Z8Y584)
  uroporphyrinogen III + 4 H(+) = coproporphyrinogen III + 4 CO2 [RHEA:19865]

Sub-pathway: protoporphyrinogen-IX from coproporphyrinogen-III (AdoMet route)
Step 1 of 1: coproporphyrinogen dehydrogenase (EC 1.3.98.3). Genes: hemN_3 (BREV_BREV_02785, A0A7Z8Y5U6), hemN_1 (BREV_BREV_00714, A0A7Z9C7D1)
  coproporphyrinogen III + 2 S-adenosyl-L-methionine = protoporphyrinogen IX + 2 5'-deoxyadenosine + 2 L-methionine + 2 CO2 [RHEA:15425]

Sub-pathway: protoporphyrinogen-IX from coproporphyrinogen-III (O2 route)
Step 1 of 1: coproporphyrinogen oxidase (EC 1.3.3.3). Genes: hemF (BREV_BREV_00631, A0A7Z9C7A7)
  coproporphyrinogen III + O2 + 2 H(+) = protoporphyrinogen IX + 2 CO2 + 2 H2O [RHEA:18257]

Sub-pathway: protoporphyrin-IX from protoporphyrinogen-IX
Step 1 of 1. Genes: BREV_BREV_02361 (A0A7Z8Y5V4), BREV_BREV_01745 (A0A7Z9C5R4)
  protoporphyrinogen IX + 3 A = protoporphyrin IX + 3 AH2 [RHEA:62000]
